Organism: Sphingobacterium olei. Proteins placed by automatic annotation (unreviewed entries).

Sub-pathway: (S)-dihydroorotate from bicarbonate
Step 1 of 3: carbamoyl-phosphate synthase (glutamine-hydrolyzing) (EC 6.3.5.5); glutaminase (EC 3.5.1.2). Genes: carA (FAZ15_19460, A0A4U0NCJ6)
  hydrogencarbonate + L-glutamine + 2 ATP + H2O = carbamoyl phosphate + L-glutamate + 2 ADP + phosphate + 2 H(+) [RHEA:18633]
  L-glutamine + H2O = L-glutamate + NH4(+) [RHEA:15889]
Step 2 of 3: aspartate carbamoyltransferase (EC 2.1.3.2). Genes: pyrB (FAZ15_12425, A0A4U0P153)
  carbamoyl phosphate + L-aspartate = N-carbamoyl-L-aspartate + phosphate + H(+) [RHEA:20013]

Sub-pathway: orotate from (S)-dihydroorotate (quinone route)
Step 1 of 1: dihydroorotate dehydrogenase (quinone) (EC 1.3.5.2). Genes: pyrD (FAZ15_02030, A0A4V5MN23)
  (S)-dihydroorotate + a quinone = orotate + a quinol [RHEA:30187]

Sub-pathway: UMP from orotate
Step 1 of 2: orotate phosphoribosyltransferase (EC 2.4.2.10). Genes: pyrE (FAZ15_02360, A0A4U0P723)
  orotidine 5'-phosphate + diphosphate = orotate + 5-phospho-alpha-D-ribose 1-diphosphate [RHEA:10380]
Step 2 of 2: orotidine-5'-phosphate decarboxylase (EC 4.1.1.23). Genes: pyrF (FAZ15_04075, A0A4U0P7J8)
  orotidine 5'-phosphate + H(+) = UMP + CO2 [RHEA:11596]

Pathway: UMP biosynthesis via de novo pathway (pyrimidine metabolism) in Sphingobacterium olei.
